Organism: Nocardia donostiensis. Proteins placed by automatic annotation (unreviewed entries).

Sub-pathway: pyridoxal 5'-phosphate from pyridoxine 5'-phosphate
Step 1 of 1: pyridoxal 5'-phosphate synthase (EC 1.4.3.5). Genes: pdxH (B0T46_00245, A0A1W0B4C4)
  pyridoxine 5'-phosphate + O2 = pyridoxal 5'-phosphate + H2O2 [RHEA:15149]
  pyridoxamine 5'-phosphate + O2 + H2O = pyridoxal 5'-phosphate + H2O2 + NH4(+) [RHEA:15817]

Pathway: pyridoxal 5'-phosphate salvage (cofactor metabolism) in Nocardia donostiensis.
